Organism: Enterococcus hermanniensis. Proteins placed by automatic annotation (unreviewed entries).

Sub-pathway: ppGpp from GTP
Step 1 of 2: GTP diphosphokinase (EC 2.7.6.5). Genes: RV04_GL000379 (A0A1L8TSJ0)
  GTP + ATP = guanosine 3'-diphosphate 5'-triphosphate + AMP [RHEA:22088]

Not placed at a step:
Other members. Genes: RV04_GL001761 (A0A1L8TNT2)

Pathway: ppGpp biosynthesis (purine metabolism) in Enterococcus hermanniensis.
